1-deoxy-D-xylulose 5-phosphate biosynthesis in Nostoc edaphicum CCNP1411

Class: Metabolic intermediate biosynthesis. Proteins placed by automatic annotation (unreviewed entries).

Sub-pathway: 1-deoxy-D-xylulose 5-phosphate from D-glyceraldehyde 3-phosphate and pyruvate
Step 1 of 1: 1-deoxy-D-xylulose-5-phosphate synthase (EC 2.2.1.7). Genes: dxs (HUN01_23890, A0A7D7LH00)
  D-glyceraldehyde 3-phosphate + pyruvate + H(+) = 1-deoxy-D-xylulose 5-phosphate + CO2 [RHEA:12605]
